Fanconi anemia pathway - Poeciliopsis prolifica (blackstripe livebearer)
KEGG pathway pprl03460
Organism: Poeciliopsis prolifica (blackstripe livebearer) (Eukaryotes > Animals > Fishes > other Teleostei)
Projected from a reference pathway through KEGG orthologs, so not all of it need apply to this organism.
Class: Genetic Information Processing > Replication and repair

The Fanconi anemia pathway is required for the efficient repair of damaged DNA, especially interstrand cross-links (ICLs). DNA ICL is directly recognized by FANCM and associated proteins, that recruit the FA core complex. The FA core complex monoubiquitinates FANCD2 and FANCI. The monoubiquitinated FANCD2/FANCI becomes an active form and interacts with a series of DNA repair proteins and facilitates downstream repair pathways. Fanconi anemia is caused by mutations in one of at least 13 FA genes and is characterized by congenital growth abnormalities, bone marrow failure and cancer predisposition.

Interactions and regulation (reference wiring, genes placed by orthology):
  The complex of atrip + atr phosphorylates fancm, 129359816 [FANCA], fancg and fanci.
  fancm binds faap24 and cenps/cenpx.
  faap24 binds telo2.
  telo2 activates atr.
  atr phosphorylates 129368344 [BRCA1].
  The complex of usp1 + 129361895 [WDR48] inhibits fancl.
  The complex of fancm + fancg + fancl + faap100 + 129359816 [FANCA] + fancb + cenps/cenpx + fancc + faap24 + hes4/hes1/129362079 [HES1] + fance + fancf ubiquitinates fanci and fancd2.
  fancd2 activates brca2 and fan1.
  brca2 activates 129369141 [RAD51].
  fan1 activates the complex of mlh1 + pms2.
  The complex of blm + rmi1 + rmi2 + top3b/top3a binds fancm and rpa1 group (rpa1, rpa2, rpa3, 129373623 [RFA1], 129376374 [RFA2]).
  brip1 binds the complex of palb2 + brca2.
  brip1 activates the complex of mlh1 + pms2.

Genes:
  rev3l (129369161): DNA polymerase zeta [K02350; EC 2.7.7.7]
  top3b (129351609): DNA topoisomerase III [K03165; EC 5.6.2.1]
  top3a (129363591): DNA topoisomerase III [K03165; EC 5.6.2.1]
  polh (129360162): DNA polymerase eta [K03509; EC 2.7.7.7]
  poli (129365770): DNA polymerase iota [K03510; EC 2.7.7.7]
  polk (129372176): DNA polymerase kappa [K03511; EC 2.7.7.7]
  rev1 (129361296): DNA repair protein REV1 [K03515; EC 2.7.7.-]
  129369141: DNA repair protein RAD51 [K04482]
  129362079: hairy and enhancer of split 1 [K06054]
  hes4 (129372225): hairy and enhancer of split 1 [K06054]
  hes1 (129375079): hairy and enhancer of split 1 [K06054]
  atr (129365402): serine/threonine-protein kinase ATR [K06640; EC 2.7.11.1]
  rpa1 (129369766): replication factor A1 [K07466]
  129373623: replication factor A1 [K07466]
  mlh1 (129352656): DNA mismatch repair protein MLH1 [K08734]
  brca2 (129358924): breast cancer 2 susceptibility protein [K08775]
  mus81 (129355661): crossover junction endonuclease MUS81 [K08991; EC 3.1.22.-]
  slx4 (129367073): structure-specific endonuclease subunit SLX4 (BTB/POZ domain-containing protein 12) [K10484]
  129368344: breast cancer type 1 susceptibility protein [K10605; EC 2.3.2.27]
  fancl (129359913): E3 ubiquitin-protein ligase FANCL [K10606; EC 2.3.2.27]
  rpa2 (129370899): replication factor A2 [K10739]
  129376374: replication factor A2 [K10739]
  rpa3 (129352793): replication factor A3 [K10740]
  ercc4 (129377862): DNA excision repair protein ERCC-4 [K10848; EC 3.1.-.-]
  ercc1 (129361273): DNA excision repair protein ERCC-1 [K10849]
  pms2 (129352248): DNA mismatch repair protein PMS2 [K10858]
  eme1 (129377575): crossover junction endonuclease EME1 isoform X1 [K10882; EC 3.1.22.-]
  129359816: fanconi anemia group A protein [K10888]
  fancb (129360884): fanconi anemia group B protein [K10889]
  fancc (129365871): fanconi anemia group C protein [K10890]
  fancd2 (129354762): fanconi anemia group D2 protein [K10891]
  fance (129372230): fanconi anemia group E protein [K10892]
  fancf (129371673): fanconi anemia group F protein [K10893]
  fancg (129372053): fanconi anemia group G protein [K10894]
  fanci (129360766): fanconi anemia group I protein [K10895]
  fancm (129374641): fanconi anemia group M protein [K10896]
  palb2 (129376813): partner and localizer of BRCA2 [K10897]
  faap24 (129351011): fanconi anemia-associated protein [K10898]
  blm (129365189): bloom syndrome protein [K10901; EC 5.6.2.4]
  atrip (129372815): ATR interacting protein [K10905]
  rmi1 (129365745): RecQ-mediated genome instability protein 1 [K10990]
  faap100 (129352232): fanconi anemia core complex 100 kDa subunit [K10993]
  telo2 (129377843): telomere length regulation protein [K11137]
  cenps (129353356): centromere protein S [K11511]
  usp1 (129374941): ubiquitin carboxyl-terminal hydrolase 1 [K11832; EC 3.4.19.12]
  slx1b (129378166): structure-specific endonuclease subunit SLX1 [K15078; EC 3.6.1.-]
  cenpx (129363693): centromere protein X [K15360]
  129361895: WD repeat-containing protein 48 [K15361]
  brip1 (129369978): fanconi anemia group J protein [K15362; EC 5.6.2.3]
  fan1 (129359304): fanconi-associated nuclease 1 [K15363; EC 3.1.21.-, 3.1.4.1]
  rmi2 (129352539): RecQ-mediated genome instability protein 2 [K15365]
  129379520: DNA polymerase nu [K16618; EC 2.7.7.7]
